# Amino acid metabolism > degradation > branched-chain amino acid > branched-chain alpha-keto acid dehydrogenase complex > E1 2-oxoisovalerate dehydrogenase subcomplex > alpha subunit

Organism: Arabidopsis thaliana
Source: MapMan bin assignment (Mercator4 X4, Ensembl Plants 39)

Genes assigned to this bin (2):
- AT5G09300 (thiamine diphosphate-binding fold (THDP-binding) superfamily protein)
- AT1G21400 (thiamine diphosphate-binding fold (THDP-binding) superfamily protein)

Identifier: 4.2.7.2.1.1
Parent bin: Amino acid metabolism > degradation > branched-chain amino acid > branched-chain alpha-keto acid dehydrogenase complex > E1 2-oxoisovalerate dehydrogenase subcomplex
